CTP biosynthesis via salvage pathway in Natronococcus amylolyticus DSM 10524

Class: Pyrimidine metabolism. Proteins placed by automatic annotation (unreviewed entries).

Sub-pathway: CTP from cytidine
Step 1 of 3: uridine/cytidine kinase (EC 2.7.1.48). Genes: C491_04931 (L9XD93)
  uridine + ATP = UMP + ADP + H(+) [RHEA:16825]
  cytidine + ATP = CMP + ADP + H(+) [RHEA:24674]
